Target: Dpm2
Organism: Mus musculus (translated from human by orthology)
Identifier: Q9Z324
Protein name: Dolichol phosphate-mannose biosynthesis regulatory protein

Regulation collected from pathway and interaction resources:
1. Esr1 (Estrogen receptor) regulates transcription of Dpm2 [HTRIdb; PMID 18414489]
2. Binding partners, no direction known: Dpm3 [HINT, HPRD, IntAct; PMID 10835346, 10944123]; Piga [HPRD, IntAct; PMID 10944123]